CTP biosynthesis via de novo pathway in Rhizobium gallicum bv. gallicum R602sp

Class: Pyrimidine metabolism. Proteins placed by automatic annotation (unreviewed entries).

Sub-pathway: UDP from UMP (UMPK route)
Step 1 of 1: UMP kinase (EC 2.7.4.22). Genes: pyrH (RGR602_CH01807, A0A0B4WZP8)
  UMP + ATP = UDP + ADP [RHEA:24400]

Sub-pathway: CTP from UDP
Step 2 of 2: CTP synthase (glutamine hydrolyzing) (EC 6.3.4.2). Genes: pyrG (RGR602_CH01982, A0A0B4X444)
  UTP + L-glutamine + ATP + H2O = CTP + L-glutamate + ADP + phosphate + 2 H(+) [RHEA:26426]
  UTP + NH4(+) + ATP = CTP + ADP + phosphate + 2 H(+) [RHEA:16597]
  L-glutamine + H2O = L-glutamate + NH4(+) [RHEA:15889]
